# Fatty acid biosynthesis - Chitinimonas arctica
KEGG pathway cari00061
Organism: Chitinimonas arctica (Prokaryotes > Bacteria > Betaproteobacteria > Chitinimonas)
Derived from the reference map by orthology, which does not show that the pathway is active here.
Class: Metabolism > Lipid metabolism

[Fatty acid biosynthesis, elongation (module M00083, complete in this genome)]
Step 1: Acetyl-[acyl-carrier protein] + Malonyl-[acyl-carrier protein] => Acetoacetyl-[acp]. Acetyl-[acyl-carrier protein] + Malonyl-[acyl-carrier protein] <=> Acetoacetyl-[acp] + CO2 + Acyl-carrier protein (R04355, EC 2.3.1.179, 2.3.1.41). Catalysed by 3-oxoacyl-[acyl-carrier-protein] synthase I: FNU76_14780; 3-oxoacyl-[acyl-carrier-protein] synthase II: fabF (FNU76_16895).
Step 2: Acetoacetyl-[acp] <=> (3R)-3-Hydroxybutanoyl-[acyl-carrier protein]. (3R)-3-Hydroxybutanoyl-[acyl-carrier protein] + NADP+ <=> Acetoacetyl-[acp] + NADPH + H+ (R04533, EC 1.1.1.100). Catalysed by 3-oxoacyl-[acyl-carrier protein] reductase: FNU76_05625, fabG (FNU76_16350), fabG (FNU76_16885).
Step 3: (3R)-3-Hydroxybutanoyl-[acyl-carrier protein] <=> But-2-enoyl-[acyl-carrier protein]. (3R)-3-Hydroxybutanoyl-[acyl-carrier protein] <=> But-2-enoyl-[acyl-carrier protein] + H2O (R04428, EC 4.2.1.59). Catalysed by 3-hydroxyacyl-[acyl-carrier-protein] dehydratase: fabZ (FNU76_02040).
Step 4: But-2-enoyl-[acyl-carrier protein] <=> Butyryl-[acp]. Butyryl-[acp] + NAD+ <=> But-2-enoyl-[acyl-carrier protein] + NADH + H+ (R04429, EC 1.3.1.9). Catalysed by enoyl-[acyl-carrier protein] reductase I: fabI (FNU76_04210), fabI (FNU76_17315). Alternatively: Butyryl-[acp] + NADP+ <=> But-2-enoyl-[acyl-carrier protein] + NADPH + H+ (R04430, EC 1.3.1.10). Catalysed by enoyl-[acyl-carrier protein] reductase I: fabI.
Step 5: Butyryl-[acp] + Malonyl-[acyl-carrier protein] => 3-Oxohexanoyl-[acp]. Butyryl-[acp] + Malonyl-[acyl-carrier protein] <=> 3-Oxohexanoyl-[acp] + CO2 + Acyl-carrier protein (R04952, EC 2.3.1.179, 2.3.1.41). Catalysed by 3-oxoacyl-[acyl-carrier-protein] synthase I: FNU76_14780; 3-oxoacyl-[acyl-carrier-protein] synthase II: fabF.
Step 6: 3-Oxohexanoyl-[acp] <=> (3R)-3-Hydroxyhexanoyl-[acyl-carrier protein]. (3R)-3-Hydroxyhexanoyl-[acyl-carrier protein] + NADP+ <=> 3-Oxohexanoyl-[acp] + NADPH + H+ (R04953, EC 1.1.1.100). Catalysed by 3-oxoacyl-[acyl-carrier protein] reductase: FNU76_05625, fabG.
Step 7: (3R)-3-Hydroxyhexanoyl-[acyl-carrier protein] <=> trans-Hex-2-enoyl-[acp]. (3R)-3-Hydroxyhexanoyl-[acyl-carrier protein] <=> trans-Hex-2-enoyl-[acp] + H2O (R04954, EC 4.2.1.59). Catalysed by 3-hydroxyacyl-[acyl-carrier-protein] dehydratase: fabZ.
Step 8: trans-Hex-2-enoyl-[acp] <=> Hexanoyl-[acp]. Hexanoyl-[acp] + NAD+ <=> trans-Hex-2-enoyl-[acp] + NADH + H+ (R04955, EC 1.3.1.9). Catalysed by enoyl-[acyl-carrier protein] reductase I: fabI. Alternatively: Hexanoyl-[acp] + NADP+ <=> trans-Hex-2-enoyl-[acp] + NADPH + H+ (R04956, EC 1.3.1.10). Catalysed by enoyl-[acyl-carrier protein] reductase I: fabI.
Step 9: Hexanoyl-[acp] + Malonyl-[acyl-carrier protein] => 3-Oxooctanoyl-[acp]. Hexanoyl-[acp] + Malonyl-[acyl-carrier protein] <=> 3-Oxooctanoyl-[acp] + CO2 + Acyl-carrier protein (R04957, EC 2.3.1.179, 2.3.1.41). Catalysed by 3-oxoacyl-[acyl-carrier-protein] synthase I: FNU76_14780; 3-oxoacyl-[acyl-carrier-protein] synthase II: fabF.
Step 10: 3-Oxooctanoyl-[acp] <=> (3R)-3-Hydroxyoctanoyl-[acyl-carrier protein]. (3R)-3-Hydroxyoctanoyl-[acyl-carrier protein] + NADP+ <=> 3-Oxooctanoyl-[acp] + NADPH + H+ (R04536, EC 1.1.1.100). Catalysed by 3-oxoacyl-[acyl-carrier protein] reductase: FNU76_05625, fabG.
Step 11: (3R)-3-Hydroxyoctanoyl-[acyl-carrier protein] <=> trans-Oct-2-enoyl-[acp]. (3R)-3-Hydroxyoctanoyl-[acyl-carrier protein] <=> trans-Oct-2-enoyl-[acp] + H2O (R04537, EC 4.2.1.59). Catalysed by 3-hydroxyacyl-[acyl-carrier-protein] dehydratase: fabZ.
Step 12: trans-Oct-2-enoyl-[acp] <=> Octanoyl-[acp]. Octanoyl-[acp] + NAD+ <=> trans-Oct-2-enoyl-[acp] + NADH + H+ (R04958, EC 1.3.1.9). Catalysed by enoyl-[acyl-carrier protein] reductase I: fabI. Alternatively: Octanoyl-[acp] + NADP+ <=> trans-Oct-2-enoyl-[acp] + NADPH + H+ (R04959, EC 1.3.1.10). Catalysed by enoyl-[acyl-carrier protein] reductase I: fabI.
Step 13: Octanoyl-[acp] + Malonyl-[acyl-carrier protein] => 3-Oxodecanoyl-[acp]. Octanoyl-[acp] + Malonyl-[acyl-carrier protein] <=> 3-Oxodecanoyl-[acp] + CO2 + Acyl-carrier protein (R04960, EC 2.3.1.179, 2.3.1.41). Catalysed by 3-oxoacyl-[acyl-carrier-protein] synthase I: FNU76_14780; 3-oxoacyl-[acyl-carrier-protein] synthase II: fabF.
Step 14: 3-Oxodecanoyl-[acp] <=> (3R)-3-Hydroxydecanoyl-[acyl-carrier protein]. (3R)-3-Hydroxydecanoyl-[acyl-carrier protein] + NADP+ <=> 3-Oxodecanoyl-[acp] + NADPH (R04534, EC 1.1.1.100). Catalysed by 3-oxoacyl-[acyl-carrier protein] reductase: FNU76_05625, fabG.
Step 15: (3R)-3-Hydroxydecanoyl-[acyl-carrier protein] <=> trans-Dec-2-enoyl-[acp]. (3R)-3-Hydroxydecanoyl-[acyl-carrier protein] <=> trans-Dec-2-enoyl-[acp] + H2O (R04535, EC 4.2.1.59). Catalysed by 3-hydroxyacyl-[acyl-carrier-protein] dehydratase: fabZ.
Step 16: trans-Dec-2-enoyl-[acp] <=> Decanoyl-[acp]. Decanoyl-[acp] + NAD+ <=> trans-Dec-2-enoyl-[acp] + NADH + H+ (R04961, EC 1.3.1.9). Catalysed by enoyl-[acyl-carrier protein] reductase I: fabI. Alternatively: Decanoyl-[acp] + NADP+ <=> trans-Dec-2-enoyl-[acp] + NADPH + H+ (R04962, EC 1.3.1.10). Catalysed by enoyl-[acyl-carrier protein] reductase I: fabI.
Step 17: Decanoyl-[acp] + Malonyl-[acyl-carrier protein] => 3-Oxododecanoyl-[acp]. Decanoyl-[acp] + Malonyl-[acyl-carrier protein] <=> 3-Oxododecanoyl-[acp] + CO2 + Acyl-carrier protein (R04963, EC 2.3.1.179, 2.3.1.41). Catalysed by 3-oxoacyl-[acyl-carrier-protein] synthase I: FNU76_14780; 3-oxoacyl-[acyl-carrier-protein] synthase II: fabF.
Step 18: 3-Oxododecanoyl-[acp] <=> (3R)-3-Hydroxydodecanoyl-[acyl-carrier protein]. (3R)-3-Hydroxydodecanoyl-[acyl-carrier protein] + NADP+ <=> 3-Oxododecanoyl-[acp] + NADPH + H+ (R04964, EC 1.1.1.100). Catalysed by 3-oxoacyl-[acyl-carrier protein] reductase: FNU76_05625, fabG.
Step 19: (3R)-3-Hydroxydodecanoyl-[acyl-carrier protein] <=> trans-Dodec-2-enoyl-[acp]. (3R)-3-Hydroxydodecanoyl-[acyl-carrier protein] <=> trans-Dodec-2-enoyl-[acp] + H2O (R04965, EC 4.2.1.59). Catalysed by 3-hydroxyacyl-[acyl-carrier-protein] dehydratase: fabZ.
Step 20: trans-Dodec-2-enoyl-[acp] <=> Dodecanoyl-[acyl-carrier protein]. Dodecanoyl-[acyl-carrier protein] + NAD+ <=> trans-Dodec-2-enoyl-[acp] + NADH + H+ (R04724, EC 1.3.1.9). Catalysed by enoyl-[acyl-carrier protein] reductase I: fabI. Alternatively: Dodecanoyl-[acyl-carrier protein] + NADP+ <=> trans-Dodec-2-enoyl-[acp] + NADPH + H+ (R04725, EC 1.3.1.10). Catalysed by enoyl-[acyl-carrier protein] reductase I: fabI.
Step 21: Dodecanoyl-[acyl-carrier protein] + Malonyl-[acyl-carrier protein] => 3-Oxotetradecanoyl-[acp]. Dodecanoyl-[acyl-carrier protein] + Malonyl-[acyl-carrier protein] <=> 3-Oxotetradecanoyl-[acp] + CO2 + Acyl-carrier protein (R04726, EC 2.3.1.179, 2.3.1.41). Catalysed by 3-oxoacyl-[acyl-carrier-protein] synthase I: FNU76_14780; 3-oxoacyl-[acyl-carrier-protein] synthase II: fabF.
Step 22: 3-Oxotetradecanoyl-[acp] <=> (3R)-3-Hydroxytetradecanoyl-[acyl-carrier protein]. (3R)-3-Hydroxytetradecanoyl-[acyl-carrier protein] + NADP+ <=> 3-Oxotetradecanoyl-[acp] + NADPH + H+ (R04566, EC 1.1.1.100). Catalysed by 3-oxoacyl-[acyl-carrier protein] reductase: FNU76_05625, fabG.
Step 23: (3R)-3-Hydroxytetradecanoyl-[acyl-carrier protein] <=> trans-Tetradec-2-enoyl-[acp]. (3R)-3-Hydroxytetradecanoyl-[acyl-carrier protein] <=> trans-Tetradec-2-enoyl-[acp] + H2O (R04568, EC 4.2.1.59). Catalysed by 3-hydroxyacyl-[acyl-carrier-protein] dehydratase: fabZ.
Step 24: trans-Tetradec-2-enoyl-[acp] <=> Tetradecanoyl-[acp]. Tetradecanoyl-[acp] + NAD+ <=> trans-Tetradec-2-enoyl-[acp] + NADH + H+ (R04966, EC 1.3.1.9). Catalysed by enoyl-[acyl-carrier protein] reductase I: fabI. Alternatively: Tetradecanoyl-[acp] + NADP+ <=> trans-Tetradec-2-enoyl-[acp] + NADPH + H+ (R04967, EC 1.3.1.10). Catalysed by enoyl-[acyl-carrier protein] reductase I: fabI.
Step 25: Tetradecanoyl-[acp] + Malonyl-[acyl-carrier protein] => 3-Oxohexadecanoyl-[acp]. Tetradecanoyl-[acp] + Malonyl-[acyl-carrier protein] <=> 3-Oxohexadecanoyl-[acp] + CO2 + Acyl-carrier protein (R04968, EC 2.3.1.179, 2.3.1.41). Catalysed by 3-oxoacyl-[acyl-carrier-protein] synthase I: FNU76_14780; 3-oxoacyl-[acyl-carrier-protein] synthase II: fabF.
Step 26: 3-Oxohexadecanoyl-[acp] <=> (3R)-3-Hydroxypalmitoyl-[acyl-carrier protein]. (3R)-3-Hydroxypalmitoyl-[acyl-carrier protein] + NADP+ <=> 3-Oxohexadecanoyl-[acp] + NADPH + H+ (R04543, EC 1.1.1.100). Catalysed by 3-oxoacyl-[acyl-carrier protein] reductase: FNU76_05625, fabG.
Step 27: (3R)-3-Hydroxypalmitoyl-[acyl-carrier protein] <=> trans-Hexadec-2-enoyl-[acp]. (3R)-3-Hydroxypalmitoyl-[acyl-carrier protein] <=> trans-Hexadec-2-enoyl-[acp] + H2O (R04544, EC 4.2.1.59). Catalysed by 3-hydroxyacyl-[acyl-carrier-protein] dehydratase: fabZ.
Step 28: trans-Hexadec-2-enoyl-[acp] <=> Hexadecanoyl-[acp]. Hexadecanoyl-[acp] + NAD+ <=> trans-Hexadec-2-enoyl-[acp] + NADH + H+ (R04969, EC 1.3.1.9). Catalysed by enoyl-[acyl-carrier protein] reductase I: fabI. Alternatively: Hexadecanoyl-[acp] + NADP+ <=> trans-Hexadec-2-enoyl-[acp] + NADPH + H+ (R04970, EC 1.3.1.10). Catalysed by enoyl-[acyl-carrier protein] reductase I: fabI.

[Fatty acid biosynthesis, initiation (module M00082, complete in this genome)]
Step 1: Acetyl-CoA <=> Malonyl-CoA. ATP + Acetyl-CoA + HCO3- <=> ADP + Orthophosphate + Malonyl-CoA (R00742, EC 6.4.1.2). Catalysed by acetyl-CoA carboxylase, biotin carboxylase subunit: accC (FNU76_14510); acetyl-CoA carboxylase carboxyl transferase subunit alpha: FNU76_18565; acetyl-CoA carboxylase carboxyl transferase subunit beta: FNU76_02625; acetyl-CoA carboxylase biotin carboxyl carrier protein: FNU76_14515.
Step 2: Malonyl-CoA => Malonyl-[acyl-carrier protein]. Malonyl-CoA + Acyl-carrier protein <=> CoA + Malonyl-[acyl-carrier protein] (R01626, EC 2.3.1.39). Catalysed by [acyl-carrier-protein] S-malonyltransferase: fabD (FNU76_16875), FNU76_21600.
Step 3: From the substrate of step 1: Acetyl-CoA => Acetyl-[acyl-carrier protein]. Reaction R01624. No gene is listed for this step.
Step 4: Acetyl-[acyl-carrier protein] + Malonyl-[acyl-carrier protein] => Acetoacetyl-[acp]. Reaction R04355 (FNU76_14780, fabF), as in step 1 of module M00083.
  Alternative to steps 3-4: Acetyl-CoA + Malonyl-[acyl-carrier protein] => Acetoacetyl-[acp]. Acetyl-CoA + Malonyl-[acyl-carrier protein] <=> Acetoacetyl-[acp] + CoA + CO2 (R10707, EC 2.3.1.180). Catalysed by 3-oxoacyl-[acyl-carrier-protein] synthase III: FNU76_16865.

[Further reactions]
  Hexadecanoic acid => Palmitoyl-CoA. ATP + Hexadecanoic acid + CoA <=> AMP + Palmitoyl-CoA + Diphosphate (R01280, EC 6.2.1.3). Catalysed by long-chain-fatty-acid---CoA ligase: FNU76_13940.
  Acyl-[acyl-carrier protein] + Malonyl-[acyl-carrier protein] => 3-Oxoacyl-[acyl-carrier protein]. Acyl-[acyl-carrier protein] + Malonyl-[acyl-carrier protein] <=> 3-Oxoacyl-[acyl-carrier protein] + CO2 + Acyl-carrier protein (R02768, EC 2.3.1.179, 2.3.1.41). Catalysed by 3-oxoacyl-[acyl-carrier-protein] synthase I: FNU76_14780; 3-oxoacyl-[acyl-carrier-protein] synthase II: fabF.
  3-Oxoacyl-[acyl-carrier protein] <=> (3R)-3-Hydroxyacyl-[acyl-carrier protein]. (3R)-3-Hydroxyacyl-[acyl-carrier protein] + NADP+ <=> 3-Oxoacyl-[acyl-carrier protein] + NADPH + H+ (R02767, EC 1.1.1.100). Catalysed by 3-oxoacyl-[acyl-carrier protein] reductase: FNU76_05625, fabG.
  (3R)-3-Hydroxyacyl-[acyl-carrier protein] <=> trans-2,3-Dehydroacyl-[acyl-carrier protein]. (3R)-3-Hydroxyacyl-[acyl-carrier protein] <=> trans-2,3-Dehydroacyl-[acyl-carrier protein] + H2O (R10208, EC 4.2.1.59). Catalysed by 3-hydroxyacyl-[acyl-carrier-protein] dehydratase: fabZ.
  trans-2,3-Dehydroacyl-[acyl-carrier protein] <=> Acyl-[acyl-carrier protein]. Acyl-[acyl-carrier protein] + NAD+ <=> trans-2,3-Dehydroacyl-[acyl-carrier protein] + NADH + H+ (R01403, EC 1.3.1.9). Catalysed by enoyl-[acyl-carrier protein] reductase I: fabI.
  trans-2,3-Dehydroacyl-[acyl-carrier protein] <=> Acyl-[acyl-carrier protein]. Acyl-[acyl-carrier protein] + NADP+ <=> trans-2,3-Dehydroacyl-[acyl-carrier protein] + NADPH + H+ (R01404, EC 1.3.1.10). Catalysed by enoyl-[acyl-carrier protein] reductase I: fabI.
  Hexadecanoyl-[acp] + Malonyl-[acyl-carrier protein] => 3-Oxostearoyl-[acp]. Hexadecanoyl-[acp] + Malonyl-[acyl-carrier protein] <=> 3-Oxostearoyl-[acp] + Acyl-carrier protein + CO2 (R07762, EC 2.3.1.179, 2.3.1.41). Catalysed by 3-oxoacyl-[acyl-carrier-protein] synthase I: FNU76_14780; 3-oxoacyl-[acyl-carrier-protein] synthase II: fabF.
  3-Oxostearoyl-[acp] <=> (3R)-3-Hydroxyoctadecanoyl-[acyl-carrier protein]. 3-Oxostearoyl-[acp] + NADPH + H+ <=> (3R)-3-Hydroxyoctadecanoyl-[acyl-carrier protein] + NADP+ (R07763, EC 1.1.1.100). Catalysed by 3-oxoacyl-[acyl-carrier protein] reductase: FNU76_05625, fabG.
  (3R)-3-Hydroxyoctadecanoyl-[acyl-carrier protein] <=> (2E)-Octadecenoyl-[acp]. (3R)-3-Hydroxyoctadecanoyl-[acyl-carrier protein] <=> (2E)-Octadecenoyl-[acp] + H2O (R07764, EC 2.3.1.-, 4.2.1.-). Catalysed by 3-hydroxyacyl-[acyl-carrier-protein] dehydratase: fabZ.
  (2E)-Octadecenoyl-[acp] <=> Octadecanoyl-[acyl-carrier protein]. (2E)-Octadecenoyl-[acp] + NADH + H+ <=> Octadecanoyl-[acyl-carrier protein] + NAD+ (R07765, EC 1.3.1.9). Catalysed by enoyl-[acyl-carrier protein] reductase I: fabI.
  Long-chain fatty acid => Long-chain acyl-CoA. ATP + Long-chain fatty acid + CoA <=> AMP + Diphosphate + Long-chain acyl-CoA (R00390, EC 6.2.1.3). Catalysed by long-chain-fatty-acid---CoA ligase: FNU76_13940.

[Other genes on the map]
  FNU76_16420: acyl carrier protein [K02078]
  FNU76_16425: acyl carrier protein [K02078]
  acpP (FNU76_16890): acyl carrier protein [K02078]

[Modules complete in this genome]
  beta-Oxidation, acyl-CoA synthesis (M00086)
  Fatty acid biosynthesis, initiation (M00082)
  Fatty acid biosynthesis, elongation (M00083)
